Organism: Oryza sativa ssp. japonica
Source: MapMan bin assignment (PLAZA 5.0)

Genes assigned to this bin (1):
- LOC4349141 (probable trehalase)

MapMan bin: Carbohydrate metabolism > trehalose metabolism > trehalase
Identifier: 3.3.3
Parent bin: Carbohydrate metabolism > trehalose metabolism
